Pathway: Toluene degradation - Martelella sp. AD-3
KEGG pathway maad00623
Organism: Martelella sp. AD-3 (Prokaryotes > Bacteria > Alphaproteobacteria > Martelella)
The steps and any description are KEGG's general ones. This genome's genes are matched to them by orthology.
Class: Metabolism > Xenobiotics biodegradation and metabolism

Reactions:
  Toluene => o-Cresol. Toluene + Oxygen + NADH + H+ <=> o-Cresol + NAD+ + H2O (R03560, EC 1.14.13.243). Catalysed by phenol/toluene 2-monooxygenase (NADH) P3/A3: AZF01_11210; phenol/toluene 2-monooxygenase (NADH) P1/A1: AZF01_11200; phenol/toluene 2-monooxygenase (NADH) P2/A2: AZF01_11205; phenol/toluene 2-monooxygenase (NADH) P4/A4: AZF01_11215; phenol/toluene 2-monooxygenase (NADH) P5/A5: AZF01_11220.
  o-Cresol => 2,3-Dihydroxytoluene. o-Cresol + Oxygen + NADH + H+ <=> 2,3-Dihydroxytoluene + NAD+ + H2O (R03608, EC 1.14.13.243). Catalysed by phenol/toluene 2-monooxygenase (NADH) P3/A3: AZF01_11210; phenol/toluene 2-monooxygenase (NADH) P1/A1: AZF01_11200; phenol/toluene 2-monooxygenase (NADH) P2/A2: AZF01_11205; phenol/toluene 2-monooxygenase (NADH) P4/A4: AZF01_11215; phenol/toluene 2-monooxygenase (NADH) P5/A5: AZF01_11220.
  4-Methylcatechol => 3-Methyl-cis,cis-hexadienedioate. 4-Methylcatechol + Oxygen <=> 3-Methyl-cis,cis-hexadienedioate (R05299, EC 1.13.11.1). Catalysed by catechol 1,2-dioxygenase: AZF01_21375.
  3-Methyl-cis,cis-hexadienedioate => 4-Methylmuconolactone. 4-Methylmuconolactone <=> 3-Methyl-cis,cis-hexadienedioate (R05300, EC 5.5.1.1). Catalysed by muconate cycloisomerase: AZF01_21365.
  3-Methyl-cis,cis-hexadienedioate <=> 3-Methylmuconolactone (R09229, EC 5.5.1.1). Catalysed by muconate cycloisomerase: AZF01_21365.
  2-Chloro-5-methylmaleylacetate => 5-Methylmaleylacetate. 2-Chloro-5-methylmaleylacetate + NADH + H+ <=> 5-Methylmaleylacetate + NAD+ + Hydrochloric acid (R09223, EC 1.3.1.32). Catalysed by maleylacetate reductase: AZF01_21745.
  5-Methylmaleylacetate => 2-Methyl-3-oxoadipate. 5-Methylmaleylacetate + NADH + H+ <=> 2-Methyl-3-oxoadipate + NAD+ (R09224, EC 1.3.1.32). Catalysed by maleylacetate reductase: AZF01_21745.
